Polypeptide chain elongation in Ectothiorhodospira mobilis

Class: Protein biosynthesis. Proteins placed by automatic annotation (unreviewed entries).

Other members. Genes: efp (SAMN05421721_103209, A0A1I4Q706)
